Chondroitin sulfate biosynthesis in Serilophus lunatus

Class: Glycan metabolism. Proteins placed by automatic annotation (unreviewed entries).

Member: protein xylosyltransferase (EC 2.4.2.26). Genes: Xylt1 (SERLUN_R05826, A0A7L1CK12), Xylt2 (SERLUN_R04508, A0A7L1D6D8)
  L-seryl-[protein] + UDP-alpha-D-xylose = 3-O-(beta-D-xylosyl)-L-seryl-[protein] + UDP + H(+) [RHEA:50192]
